Organism: Pseudoroseicyclus aestuarii. Proteins placed by automatic annotation (unreviewed entries).

Member: glycine hydroxymethyltransferase (EC 2.1.2.1); D-alanine 2-hydroxymethyltransferase (EC 2.1.2.7). Genes: glyA (DFP88_10187, A0A318SV96)
  (6R)-5,10-methylene-5,6,7,8-tetrahydrofolate + glycine + H2O = (6S)-5,6,7,8-tetrahydrofolate + L-serine [RHEA:15481]
  (6R)-5,10-methylene-5,6,7,8-tetrahydrofolate + D-alanine + H2O = 2-methylserine + (6S)-5,6,7,8-tetrahydrofolate [RHEA:10064]
Member: methenyltetrahydrofolate cyclohydrolase (EC 3.5.4.9); methylenetetrahydrofolate dehydrogenase (NADP(+)) (EC 1.5.1.5). Genes: folD (DFP88_10726, A0A318SS89), folD (DFP88_10153, A0A318TAQ3)
  (6R)-5,10-methenyltetrahydrofolate + H2O = (6R)-10-formyltetrahydrofolate + H(+) [RHEA:23700]
  (6R)-5,10-methylene-5,6,7,8-tetrahydrofolate + NADP(+) = (6R)-5,10-methenyltetrahydrofolate + NADPH [RHEA:22812]

Pathway: tetrahydrofolate interconversion (one-carbon metabolism) in Pseudoroseicyclus aestuarii.
